Efferocytosis - Helicobacter gastrofelis
KEGG pathway hga04148
Organism: Helicobacter gastrofelis (Prokaryotes > Bacteria > Campylobacterota > Helicobacter)
Derived from the reference map by orthology, which does not show that the pathway is active here.
Only part of this genome's gene assignments is listed here.
Class: Cellular Processes > Transport and catabolism

## Genes
* fbcF (NHP190012_06780): ubiquinol-cytochrome c reductase iron-sulfur subunit [K00411; EC 7.1.1.8]
* rocF (NHP190012_12670): arginase [K01476; EC 3.5.3.1]
